Carbohydrate-active enzymes of one genome, by CAZy family (locus or protein name [GenBank protein]).
Glycoside Hydrolases (GH) in 53 proteins; GlycosylTransferases (GT) in 46 proteins; Carbohydrate Esterases (CE) in 6 proteins; Carbohydrate-Binding Modules (CBM) in 9 proteins

GH1
  CEP69_13095 [ASE43625.1]
  CEP69_06830 [ASE42501.1]
  CEP69_08120 [ASE42729.1]
  CEP69_09005 [ASE42890.1]
GH2
  CEP69_10015 [ASE43066.1]
  CEP69_18595 (LacZ) [ASE44597.1]
GH3
  CEP69_05150 [ASE42200.1]
  CEP69_22580 [ASE45298.1]
GH4
  CEP69_15525 [ASE44046.1]
  CEP69_23660 [ASE45487.1]
  CEP69_06955 [ASE42523.1]
  CEP69_16095 [ASE44145.1]
GH13
  CEP69_12570 [ASE43528.1]
  CEP69_10035 [ASE43070.1]
  CEP69_02140 [ASE41675.1]
  CEP69_04125 [ASE42017.1]
  CEP69_16270 (TreC) [ASE44178.1]
GH18
  CEP69_23470 [ASE45453.1]
  CEP69_17170 [ASE44341.1]
GH19
  CEP69_03865 [ASE41975.1]
GH23
  CEP69_17035 [ASE44317.1]
  CEP69_03060 (EmtA) [ASE41827.1]
  CEP69_07200 [ASE42570.1]
  CEP69_09375 [ASE42955.2]
GH23+CBM50+CBM50
  CEP69_18175 [ASE44524.1]
GH24
  CEP69_12290 [ASE43478.1]
  CEP69_22905 [ASE45350.1]
GH31
  CEP69_12975 [ASE43604.1]
GH37
  CEP69_03015 (TreA) [ASE41819.1]
  CEP69_12275 (TreF) [ASE43475.1]
GH38
  CEP69_14290 [ASE43835.1]
  CEP69_20600 [ASE44952.1]
GH43
  CEP69_17680 [ASE44439.1]
GH65
  CEP69_02105 [ASE41669.1]
GH73
  CEP69_22405 (FlgJ) [ASE45270.1]
GH77
  CEP69_11655 [ASE43360.1]
GH78
  CEP69_03450 [ASE41896.1]
GH102
  CEP69_08600 [ASE42823.1]
GH103
  CEP69_08045 [ASE42715.1]
GH105
  CEP69_03425 [ASE41892.1]
GH130
  CEP69_10030 [ASE43069.1]
GH186
  CEP69_22250 (MdoG) [ASE45653.1]
  CEP69_01790 (MdoD) [ASE41611.1]
GHnc
  CEP69_12565 [ASE43527.1]
  CEP69_13195 [ASE43643.1]
  CEP69_22485 [ASE45285.1]
GT2
  CEP69_04630 [ASE42113.1]
  CEP69_22255 [ASE45241.1]
  CEP69_07715 [ASE42655.1]
  CEP69_05795 [ASE42317.1]
  CEP69_04780 [ASE42139.1]
  CEP69_04760 (WcaE) [ASE42135.1]
  CEP69_12740 [ASE43561.1]
  CEP69_11960 [ASE43417.1]
  CEP69_08855 (fragment) [ASE42866.1]
GT2+GT4
  CEP69_04650 [ASE42117.1]
GT4
  CEP69_12785 [ASE43569.1]
  CEP69_04705 (WcaL) [ASE42124.1]
  CEP69_07705 [ASE42653.1]
  CEP69_12805 [ASE43573.1]
  CEP69_07710 [ASE42654.1]
  CEP69_08900 (TviE) [ASE42875.1]
  CEP69_04735 (WcaI) [ASE42130.1]
  CEP69_04665 [ASE45522.1]
  CEP69_04680 [ASE42120.1]
  CEP69_04660 [AVJ52888.1]
GT5
  CEP69_11695 [ASE43367.1]
GT8
  CEP69_12790 [ASE43570.1]
  CEP69_12795 [ASE43571.1]
GT9
  CEP69_12775 [ASE43567.1]
  CEP69_12770 [ASE43566.1]
  CEP69_12810 [ASE43574.1]
GT19
  CEP69_18020 [ASE44500.1]
GT20
  CEP69_03540 [ASE41913.1]
GT26
  CEP69_13695 [ASE43734.1]
GT28
  CEP69_17575 (MurG) [ASE44420.1]
GT30
  CEP69_12815 [ASE43575.1]
GT35
  CEP69_11690 [ASE43366.1]
  CEP69_11660 [ASE43361.1]
GT51
  CEP69_10655 [ASE43183.1]
  CEP69_11555 [ASE43341.1]
  CEP69_17860 (MrcB) [ASE44469.1]
  CEP69_06935 [AVJ52899.1]
GT56
  CEP69_13685 [ASE43732.1]
GT83
  CEP69_05810 [ASE42320.1]
GT84+GH189+GH94
  CEP69_22715 [AVJ52967.1]
GT119
  CEP69_17570 [ASE44419.1]
  CEP69_20155 [ASE44883.1]
GT120
  CEP69_13690 [ASE43733.1]
GT121
  CEP69_12780 [ASE43568.1]
GTnc
  CEP69_04770 (WcaC) [ASE42137.1]
CE4+GH153
  CEP69_08860 (PgaB) [ASE42867.1]
CE8
  CEP69_20955 [ASE45645.1]
CE9
  CEP69_10305 (NagA) [ASE43119.1]
  CEP69_06380 [ASE42424.1]
  CEP69_20335 [ASE44908.1]
CE11
  CEP69_17605 [ASE44426.1]
CBM5+CBM5+GH18
  CEP69_14635 [ASE43898.1]
CBM34+GH13
  CEP69_18915 [ASE44650.1]
CBM48+GH13
  CEP69_11705 (GlgX) [ASE43369.1]
  CEP69_11710 (GlgB) [ASE43370.1]
CBM50
  CEP69_23130 [ASE45389.1]
  CEP69_07855 [ASE42683.1]
  CEP69_08265 (NlpD) [ASE42758.1]
  CEP69_08930 [ASE45558.1]

Together, these records describe Citrobacter braakii FDAARGOS_290.